Organism: Cercocebus atys. Proteins placed by automatic annotation (unreviewed entries).

Sub-pathway: (R)-noradrenaline from dopamine
Step 1 of 1: dopamine beta-monooxygenase (EC 1.14.17.1). Genes: ENSCATG00000016222.1 (A0A2K5KVK5)
  dopamine + 2 L-ascorbate + O2 = (R)-noradrenaline + 2 monodehydro-L-ascorbate radical + H2O [RHEA:19117]

Pathway: (R)-noradrenaline biosynthesis (catecholamine biosynthesis) in Cercocebus atys.
